Pathway: Glyoxylate and dicarboxylate metabolism - Nitrospira japonica
KEGG pathway nja00630
Organism: Nitrospira japonica (Prokaryotes > Bacteria > Nitrospirota > Nitrospira)
Derived from the reference map by orthology, which does not show that the pathway is active here.
Class: Metabolism > Carbohydrate metabolism

Photorespiration (module M00532, partly present):
(1) D-Ribulose 1,5-bisphosphate => 2-Phosphoglycolate + 3-Phospho-D-glycerate. Reaction R03140. No gene is listed for this step.
(2) 2-Phosphoglycolate => Glycolate. 2-Phosphoglycolate + H2O <=> Glycolate + Orthophosphate (R01334, EC 3.1.3.18). Catalysed by phosphoglycolate phosphatase: NSJP_0904.
(3) Glycolate + Oxygen <=> Glyoxylate + Hydrogen peroxide. Reaction R00475. No gene is listed for this step.
(4) Hydrogen peroxide => Oxygen. 2 Hydrogen peroxide <=> Oxygen + 2 H2O (R00009, EC 1.11.1.6). Catalysed by catalase: katA (NSJP_2156), NSJP_3700.
(5) From the product of step 3: Glyoxylate + L-Glutamate => 2-Oxoglutarate + Glycine. Glycine + 2-Oxoglutarate <=> Glyoxylate + L-Glutamate (R00372, EC 2.6.1.44). Catalysed by alanine-glyoxylate transaminase / serine-glyoxylate transaminase / serine-pyruvate transaminase: pucG (NSJP_2147).
Alternative to step 5: Glyoxylate => Glycine. L-Alanine + Glyoxylate <=> Pyruvate + Glycine (R00369, EC 2.6.1.44). Catalysed by alanine-glyoxylate transaminase / serine-glyoxylate transaminase / serine-pyruvate transaminase: pucG.
(6) Glycine => L-Serine. 5,10-Methylenetetrahydrofolate + Glycine + H2O <=> Tetrahydrofolate + L-Serine (R00945, EC 2.1.2.1). Catalysed by glycine hydroxymethyltransferase: glyA (NSJP_1220).
(7) L-Serine + Glyoxylate <=> Hydroxypyruvate + Glycine (R00588, EC 2.6.1.45). Catalysed by alanine-glyoxylate transaminase / serine-glyoxylate transaminase / serine-pyruvate transaminase: pucG.
(8) Hydroxypyruvate => D-Glycerate. D-Glycerate + NAD+ <=> Hydroxypyruvate + NADH + H+ (R01388, EC 1.1.1.26). Catalysed by glyoxylate reductase: gyaR (NSJP_3376).
(9) D-Glycerate => 3-Phospho-D-glycerate. Reaction R01514. No gene is listed for this step.
(10) From the product of step 7: Glycine => Ammonia. Glycine + Tetrahydrofolate + NAD+ <=> 5,10-Methylenetetrahydrofolate + Ammonia + CO2 + NADH + H+ (R01221, EC 1.4.1.27). Catalysed by glycine cleavage system P protein (glycine dehydrogenase): gcvP (NSJP_1359); dihydrolipoyl dehydrogenase: lpd (NSJP_3562), lpd (NSJP_3230); glycine cleavage system T protein (aminomethyltransferase): gcvT (NSJP_1370); glycine cleavage system H protein: gcvH (NSJP_3563).

Glyoxylate cycle (module M00012, partly present):
(1) Acetyl-CoA + Oxaloacetate <=> Citrate. Citrate + CoA <=> Acetyl-CoA + H2O + Oxaloacetate (R00351, EC 2.3.3.1, 2.3.3.5). Catalysed by citrate synthase: gltA (NSJP_3431).
(2) Citrate <=> cis-Aconitate. Citrate <=> cis-Aconitate + H2O (R01325, EC 4.2.1.3). Catalysed by aconitate hydratase: acnA (NSJP_1801).
(3) cis-Aconitate <=> Isocitrate. Isocitrate <=> cis-Aconitate + H2O (R01900, EC 4.2.1.3). Catalysed by aconitate hydratase: acnA.
(4) Isocitrate => Glyoxylate. Reaction R00479. No gene is listed for this step.
(5) Acetyl-CoA + Glyoxylate => (S)-Malate. Reaction R00472 or R00473 then R10612. No gene is listed for this step.
(6) (S)-Malate <=> Oxaloacetate. (S)-Malate + NAD+ <=> Oxaloacetate + NADH + H+ (R00342, EC 1.1.1.37). Catalysed by malate dehydrogenase: mdh (NSJP_0411).

Further reactions:
Acetyl-CoA => Acetoacetyl-CoA. 2 Acetyl-CoA <=> CoA + Acetoacetyl-CoA (R00238, EC 2.3.1.9). Catalysed by acetyl-CoA C-acetyltransferase: atoB (NSJP_0546), atoB (NSJP_2591).
Glycolate <=> Glyoxylate. Glycolate + NAD+ <=> Glyoxylate + NADH + H+ (R00717, EC 1.1.1.26). Catalysed by glyoxylate reductase: gyaR.
L-Glutamate => L-Glutamine. ATP + L-Glutamate + Ammonia <=> ADP + Orthophosphate + L-Glutamine (R00253, EC 6.3.1.2). Catalysed by glutamine synthetase: glnA (NSJP_2402).
L-Glutamine + 2-Oxoglutarate => L-Glutamate. 2 L-Glutamate + 2 Oxidized ferredoxin <=> L-Glutamine + 2-Oxoglutarate + 2 Reduced ferredoxin + 2 H+ (R00021, EC 1.4.7.1). Catalysed by glutamate synthase (ferredoxin): gltB (NSJP_0208).
D-Glycerate => 2-Phospho-D-glycerate. D-Glycerate + ATP <=> 2-Phospho-D-glycerate + ADP (R08572, EC 2.7.1.165). Catalysed by glycerate 2-kinase: gck (NSJP_1539).
Acetate => Acetyl-CoA. ATP + Acetate + CoA <=> AMP + Diphosphate + Acetyl-CoA (R00235, EC 6.2.1.1). Catalysed by acetyl-CoA synthetase: acsA (NSJP_3855).

Modules complete in this genome:
Glycine cleavage system (M00621)
